# Base excision repair - Hydrogenimonas thermophila
KEGG pathway htm03410
Organism: Hydrogenimonas thermophila (Prokaryotes > Bacteria > Campylobacterota > Hydrogenimonas)
The steps and any description are KEGG's general ones. This genome's genes are matched to them by orthology.
Class: Genetic Information Processing > Replication and repair

Base excision repair (BER) is the predominant DNA damage repair pathway for the processing of small base lesions, derived from oxidation and alkylation damages. BER is normally defined as DNA repair initiated by lesion-specific DNA glycosylases and completed by either of the two sub-pathways: short-patch BER where only one nucleotide is replaced and long-patch BER where 2-13 nucleotides are replaced. Each sub-pathway of BER relies on the formation of protein complexes that assemble at the site of the DNA lesion and facilitate repair in a coordinated fashion. This process of complex formation appears to provide an increase in specificity and efficiency to the BER pathway, thereby facilitating the maintenance of genome integrity by preventing the accumulation of highly toxic repair intermediates.

## Genes
nth (RZR91_03030): endonuclease III [K10773; EC 3.2.2.-, 4.2.99.18]
RZR91_10715: uracil-DNA glycosylase family protein [K03648; EC 3.2.2.27]
RZR91_07725: uracil-DNA glycosylase [K21929; EC 3.2.2.27]
nfo (RZR91_01385): deoxyribonuclease IV [K01151; EC 3.1.21.2]
recJ (RZR91_12540): single-stranded-DNA-specific exonuclease RecJ [K07462; EC 3.1.-.-]
ligA (RZR91_05145): NAD-dependent DNA ligase LigA [K01972; EC 6.5.1.2]
